Organism: Aegilops tauschii
Source: MapMan bin assignment (PLAZA 5.0)

Genes assigned to this bin (3):
- AET1Gv20728400
- AET3Gv20425300
- AET7Gv21202000

MapMan bin: Protein biosynthesis > ribosome biogenesis > large ribosomal subunit (LSU) > LSU proteome > component RPL30
Identifier: 17.1.2.1.31
Parent bin: Protein biosynthesis > ribosome biogenesis > large ribosomal subunit (LSU) > LSU proteome
